L-threonine biosynthesis in Cystobacter fuscus DSM 2262

Class: Amino-acid biosynthesis. Proteins placed by automatic annotation (unreviewed entries).

Sub-pathway: L-threonine from L-aspartate
Step 1 of 5: aspartate kinase (EC 2.7.2.4). Genes: D187_008943 (S9PEE9), D187_001270 (S9PGF9), D187_007365 (S9QHU8), D187_001787 (S9QVH3)
  L-aspartate + ATP = 4-phospho-L-aspartate + ADP [RHEA:23776]
Step 1 of 5: aspartate kinase (EC 2.7.2.4); homoserine dehydrogenase (EC 1.1.1.3). Genes: D187_007651 (S9Q4N8)
  L-aspartate + ATP = 4-phospho-L-aspartate + ADP [RHEA:23776]
  L-homoserine + NAD(+) = L-aspartate 4-semialdehyde + NADH + H(+) [RHEA:15757]
  L-homoserine + NADP(+) = L-aspartate 4-semialdehyde + NADPH + H(+) [RHEA:15761]
Step 2 of 5: aspartate-semialdehyde dehydrogenase (EC 1.2.1.11). Genes: asd (D187_005903, S9PM07)
  L-aspartate 4-semialdehyde + phosphate + NADP(+) = 4-phospho-L-aspartate + NADPH + H(+) [RHEA:24284]
Step 3 of 5: homoserine dehydrogenase (EC 1.1.1.3). Genes: D187_009834 (S9PFS7)
  L-homoserine + NADP(+) = L-aspartate 4-semialdehyde + NADPH + H(+) [RHEA:15761]
Step 4 of 5: homoserine kinase (EC 2.7.1.39). Genes: thrB (D187_003792, S9QBC0)
  L-homoserine + ATP = O-phospho-L-homoserine + ADP + H(+) [RHEA:13985]

Not placed at a step:
Other members. Genes: D187_009291 (S9NU43)
